L-tyrosine biosynthesis in Shewanella pealeana ATCC 700345

Class: Amino-acid biosynthesis. Proteins placed by automatic annotation (unreviewed entries).

Other members. Genes: Spea_1054 (A8H1E4)
